Tryptophan metabolism in Corallococcus macrosporus
Subsystem of KBase model GCF_000219105.1, a genome-scale metabolic model of Corallococcus macrosporus. It holds 6 reactions and 6 genes.
The model file names no subsystems; reactions are grouped by the subsystem or pathway that their identifiers have in BiGG, VMH, KEGG or MetaCyc, so a group may be only a fragment of its pathway.

1. L-Kynurenine,NADPH:oxygen oxidoreductase (3-hydroxylating), EC 1.14.13.9
   NADPH + O2 + H+ + L-Kynurenine => H2O + NADP + 3-Hydroxy-L-kynurenine  (cytosol)
   Genes: LILAB_RS04050

2. 3-Hydroxy-L-kynurenine hydrolase, EC 3.7.1.3
   H2O + 3-Hydroxy-L-kynurenine => L-Alanine + H+ + 3-Hydroxyanthranilate  (cytosol)
   Genes: LILAB_RS04045

3. 3-Hydroxyanthranilate:oxygen 3,4-oxidoreductase (decyclizing), EC 1.13.11.6
   O2 + 3-Hydroxyanthranilate => H+ + 2-Amino-3-carboxymuconate semialdehyde  (cytosol)
   Genes: LILAB_RS04035

4. rxn02989
   2-Amino-3-carboxymuconate semialdehyde => H2O + Quinolinate  (cytosol)
   Genes: LILAB_RS04035

5. Indole-3-acetamide amidohydrolase, EC 3.5.1.4
   H2O + Indole-3-acetamide => NH3 + Indoleacetate  (cytosol)
   Genes: LILAB_RS17775

6. L-tryptophan:oxygen 2,3-oxidoreductase (decyclizing), EC 1.13.11.11, 1.13.11.52
   O2 + L-Tryptophan => N-Formylkynurenine  (cytosol)
   Genes: LILAB_RS09160 and LILAB_RS05040